CTP biosynthesis via de novo pathway in Qipengyuania algicida

Class: Pyrimidine metabolism. Proteins placed by automatic annotation (unreviewed entries).

Sub-pathway: UDP from UMP (UMPK route)
Step 1 of 1: UMP kinase (EC 2.7.4.22). Genes: pyrH (GRI58_00630, A0A845AFK2)
  UMP + ATP = UDP + ADP [RHEA:24400]

Sub-pathway: CTP from UDP
Step 2 of 2: CTP synthase (glutamine hydrolyzing) (EC 6.3.4.2). Genes: pyrG (GRI58_06815, A0A845AHY4)
  UTP + L-glutamine + ATP + H2O = CTP + L-glutamate + ADP + phosphate + 2 H(+) [RHEA:26426]
  L-glutamine + H2O = L-glutamate + NH4(+) [RHEA:15889]
  UTP + NH4(+) + ATP = CTP + ADP + phosphate + 2 H(+) [RHEA:16597]
